Type III secretion system in Pullulanibacillus KACC 23026

Genome GCF_029094525.1 (Bacilli); 3 of 37 orthologous groups present.

- SctL, Flagellar biosynthesis/Type III secretion system stator protein FliH/YscL/OrgB/HrpE, SctL family (COG1317): PU629_RS13795 (WP_275280643.1, 266 aa)
- SctN, Flagellar biosynthesis/Type III secretion system ATPase FliI/YscN/InvC/EscN, SctN family (COG1157): PU629_RS13790 (WP_275284430.1, 425 aa)
- SctQ, Flagellar biosynthesis/Type III secretion system protein FliN/YscQ/SpaO/HrcQ, SctQ family (COG1886): PU629_RS13950 (WP_275284432.1, 373 aa)
Not found in this genome: FlgN (COG3418), MltE (COG0741), LcrH (COG6021), LcrQ (COG6030), SctA (COG6009), SctB (COG6010), SctD (COG6011), SctE (COG5613), SctF (COG6012), SctG (COG3126), SctI (COG6013), SctJ (COG4669), SctK (COG6014), SctO (COG6015), SctP (COG6016), SctR (COG4790), SctS (COG4794), SctT (COG4791), SctU (COG4792), SctV (COG4789), SctW (COG6017), SycN (COG6023), TyeA (COG6024), YlqH (COG2257), YopE (COG6025), YopH (COG5599), YopM (COG4886), YopP (COG6026), YopR (COG6028), YopT (COG6029), YscB (COG6020), YscE (COG6019), YscG (COG6018), YscX (COG6022)
